Coenzyme A biosynthesis in Desulfurobacterium thermolithotrophum DSM 11699

Class: Cofactor biosynthesis. Proteins placed by automatic annotation (unreviewed entries).

Sub-pathway: CoA from (R)-pantothenate
Step 1 of 5: pantothenate kinase (EC 2.7.1.33). Genes: coaX (Dester_0948, F0S415)
  (R)-pantothenate + ATP = (R)-4'-phosphopantothenate + ADP + H(+) [RHEA:16373]
Step 3 of 5: phosphopantothenoylcysteine decarboxylase (EC 4.1.1.36); phosphopantothenate--cysteine ligase (CTP) (EC 6.3.2.5). Genes: coaBC (Dester_0404, F0S2I7)
  N-[(R)-4-phosphopantothenoyl]-L-cysteine + H(+) = (R)-4'-phosphopantetheine + CO2 [RHEA:16793]
  (R)-4'-phosphopantothenate + L-cysteine + CTP = N-[(R)-4-phosphopantothenoyl]-L-cysteine + CMP + diphosphate + H(+) [RHEA:19397]
Step 4 of 5: pantetheine-phosphate adenylyltransferase (EC 2.7.7.3). Genes: coaD (Dester_0749, F0S3H3)
  (R)-4'-phosphopantetheine + ATP + H(+) = 3'-dephospho-CoA + diphosphate [RHEA:19801]
Step 5 of 5: dephospho-CoA kinase (EC 2.7.1.24). Genes: coaE (Dester_0432, F0S2L4)
  3'-dephospho-CoA + ATP = ADP + CoA + H(+) [RHEA:18245]
